3-deoxy-D-manno-octulosonate biosynthesis in Vibrio chagasii

Class: Carbohydrate biosynthesis. Proteins placed by automatic annotation (unreviewed entries).

Sub-pathway: 3-deoxy-D-manno-octulosonate from D-ribulose 5-phosphate
Step 2 of 3: 3-deoxy-8-phosphooctulonate synthase (EC 2.5.1.55). Genes: kdsA (BTO10_10240, A0A2S7VC63)
  D-arabinose 5-phosphate + phosphoenolpyruvate + H2O = 3-deoxy-alpha-D-manno-2-octulosonate-8-phosphate + phosphate [RHEA:14053]
